Galactose metabolism in Echinostoma caproni

Class: Carbohydrate metabolism. Proteins placed by automatic annotation (unreviewed entries).

Member: UDP-glucose--hexose-1-phosphate uridylyltransferase (EC 2.7.7.12). Genes: ECPE_LOCUS11330 (A0A183AWJ5)
  alpha-D-galactose 1-phosphate + UDP-alpha-D-glucose = alpha-D-glucose 1-phosphate + UDP-alpha-D-galactose [RHEA:13989]
Member: UDP-glucose 4-epimerase (EC 5.1.3.2); UDP-N-acetylglucosamine 4-epimerase (EC 5.1.3.7). Genes: ECPE_LOCUS2177 (A0A183A5E2), ECPE_LOCUS2178 (A0A183A5E3)
  UDP-alpha-D-glucose = UDP-alpha-D-galactose [RHEA:22168]
  UDP-N-acetyl-alpha-D-glucosamine = UDP-N-acetyl-alpha-D-galactosamine [RHEA:20517]
Member: aldose 1-epimerase (EC 5.1.3.3). Genes: ECPE_LOCUS50 (A0A182ZZB5)
  alpha-D-galactose = beta-D-galactose [RHEA:28675]
